A KEGG organism pathway
Organism: Paramecium tetraurelia (Eukaryotes > Protists > Alveolates > Ciliates)
The steps and any description are KEGG's general ones. This genome's genes are matched to them by orthology.

Genes
GSPATT00000481001: hypothetical protein [K01539; EC 7.2.2.13]
GSPATT00006140001: hypothetical protein [K01539; EC 7.2.2.13]
GSPATT00013152001: hypothetical protein [K01539; EC 7.2.2.13]
GSPATT00014599001: hypothetical protein [K01539; EC 7.2.2.13]
GSPATT00015926001: hypothetical protein [K01539; EC 7.2.2.13]
GSPATT00015953001: hypothetical protein [K01539; EC 7.2.2.13]
GSPATT00021041001: hypothetical protein [K01539; EC 7.2.2.13]
GSPATT00022945001: hypothetical protein [K01539; EC 7.2.2.13]
GSPATT00026301001: hypothetical protein [K01539; EC 7.2.2.13]
GSPATT00030416001: hypothetical protein [K01539; EC 7.2.2.13]
GSPATT00032952001: hypothetical protein [K01539; EC 7.2.2.13]
GSPATT00033380001: hypothetical protein [K01539; EC 7.2.2.13]
PTMB.66: Na+\K+ ATPase alpha subunit [K01539; EC 7.2.2.13]
GSPATT00008212001: hypothetical protein [K10364]
GSPATT00011883001: hypothetical protein [K10364]
GSPATT00023229001: hypothetical protein [K10365]
GSPATT00025727001: hypothetical protein [K10365]
GSPATT00011541001: hypothetical protein [K04512]
GSPATT00014848001: hypothetical protein [K05740]
GSPATT00017478001: hypothetical protein [K05740]
GSPATT00001756001: hypothetical protein [K01689; EC 4.2.1.11]
GSPATT00004487001: hypothetical protein [K01689; EC 4.2.1.11]
GSPATT00019191001: hypothetical protein [K01689; EC 4.2.1.11]
GSPATT00025173001: hypothetical protein [K01689; EC 4.2.1.11]
GSPATT00019138001: hypothetical protein [K10655; EC 2.3.2.27]
GSPATT00017808001: hypothetical protein [K01490; EC 3.5.4.6]
GSPATT00021209001: hypothetical protein [K01490; EC 3.5.4.6]
GSPATT00021210001: hypothetical protein [K01490; EC 3.5.4.6]
GSPATT00022079001: hypothetical protein [K01490; EC 3.5.4.6]
GSPATT00038160001: hypothetical protein [K01490; EC 3.5.4.6]

The pathway described above: Cytoskeleton in muscle cells - Paramecium tetraurelia
KEGG pathway ptm04820
Class: Cellular Processes > Cell motility
